Organism: Oryza sativa Japonica Group
Source: MapMan bin assignment (MapMan store resource 541)

Genes assigned to this bin (1):
- LOC4347318 (phosphoribosylaminoimidazole-succinocarboxamide synthase, chloroplastic)

MapMan bin: Nucleotide metabolism > purines > ribonucleotide (RN) anabolism > succino-aminoimidazole-carboximide RN synthetase (PUR7)
Identifier: 6.1.1.7
Parent bin: Nucleotide metabolism > purines > ribonucleotide (RN) anabolism
